L-alanine degradation via dehydrogenase pathway in Micromonospora sediminicola

Class: Amino-acid degradation. Proteins placed by automatic annotation (unreviewed entries).

Sub-pathway: NH(3) and pyruvate from L-alanine
Step 1 of 1: alanine dehydrogenase (EC 1.4.1.1). Genes: GA0070622_4366 (A0A1A9BDR4)
  L-alanine + NAD(+) + H2O = pyruvate + NH4(+) + NADH + H(+) [RHEA:18405]
